A KEGG organism pathway
Organism: Spirosoma pollinicola (Prokaryotes > Bacteria > Bacteroidota > Spirosoma)
Derived from the reference map by orthology, which does not show that the pathway is active here.

Reaction sequence 1 (genes listed for only part of it):
Step 1: GTP => Formamidopyrimidine nucleoside triphosphate. GTP + H2O <=> Formamidopyrimidine nucleoside triphosphate (R00428, EC 3.5.4.16). Catalysed by GTP cyclohydrolase IA: CWM47_02035.
Step 2: Formamidopyrimidine nucleoside triphosphate => 2,5-Diaminopyrimidine nucleoside triphosphate. Formamidopyrimidine nucleoside triphosphate + H2O <=> 2,5-Diaminopyrimidine nucleoside triphosphate + Formate (R05046, EC 3.5.4.16). Catalysed by GTP cyclohydrolase IA: CWM47_02035.
Step 3: 2,5-Diaminopyrimidine nucleoside triphosphate <=> 2,5-Diamino-6-(5'-triphosphoryl-3',4'-trihydroxy-2'-oxopentyl)-amino-4-oxopyrimidine (R05048, EC 3.5.4.16). Catalysed by GTP cyclohydrolase IA: CWM47_02035.
Step 4: 2,5-Diamino-6-(5'-triphosphoryl-3',4'-trihydroxy-2'-oxopentyl)-amino-4-oxopyrimidine => 7,8-Dihydroneopterin 3'-triphosphate. 7,8-Dihydroneopterin 3'-triphosphate + H2O <=> 2,5-Diamino-6-(5'-triphosphoryl-3',4'-trihydroxy-2'-oxopentyl)-amino-4-oxopyrimidine (R04639, EC 3.5.4.16). Catalysed by GTP cyclohydrolase IA: CWM47_02035.
Step 5: 7,8-Dihydroneopterin 3'-triphosphate => Dihydroneopterin phosphate. Reaction R04638. No gene is listed for this step.
Step 6: Dihydroneopterin phosphate => 7,8-Dihydroneopterin. Reaction R04621. No gene is listed for this step.
- Alternative to steps 5-6: 7,8-Dihydroneopterin 3'-triphosphate => 7,8-Dihydroneopterin. 7,8-Dihydroneopterin 3'-triphosphate + 3 H2O <=> 7,8-Dihydroneopterin + 3 Orthophosphate (R04620, EC 3.1.3.1). Catalysed by alkaline phosphatase: CWM47_01240; alkaline phosphatase D: CWM47_16310, CWM47_32920.
Step 7: 7,8-Dihydroneopterin => 6-(Hydroxymethyl)-7,8-dihydropterin. 7,8-Dihydroneopterin <=> Glycolaldehyde + 6-(Hydroxymethyl)-7,8-dihydropterin (R03504, EC 4.1.2.25). Catalysed by 7,8-dihydroneopterin aldolase/epimerase/oxygenase: folB (CWM47_15990).
Step 8: 6-(Hydroxymethyl)-7,8-dihydropterin => 6-Hydroxymethyl-7,8-dihydropterin diphosphate. ATP + 6-(Hydroxymethyl)-7,8-dihydropterin <=> AMP + 6-Hydroxymethyl-7,8-dihydropterin diphosphate (R03503, EC 2.7.6.3). Catalysed by 2-amino-4-hydroxy-6-hydroxymethyldihydropteridine diphosphokinase: folK (CWM47_05230).
Step 9: From the product of step 7: 6-(Hydroxymethyl)-7,8-dihydropterin => Dihydropteroate. 6-(Hydroxymethyl)-7,8-dihydropterin + 4-Aminobenzoate <=> Dihydropteroate + H2O (R03066, EC 2.5.1.15). Catalysed by dihydropteroate synthase: folP (CWM47_08015).
Step 10: From the product of step 8: 6-Hydroxymethyl-7,8-dihydropterin diphosphate => Dihydropteroate. 6-Hydroxymethyl-7,8-dihydropterin diphosphate + 4-Aminobenzoate <=> Diphosphate + Dihydropteroate (R03067, EC 2.5.1.15). Catalysed by dihydropteroate synthase: folP.
Step 11: Dihydropteroate => Dihydrofolate. ATP + Dihydropteroate + L-Glutamate <=> ADP + Orthophosphate + Dihydrofolate (R02237, EC 6.3.2.12, 6.3.2.17). Catalysed by dihydrofolate synthase / folylpolyglutamate synthase: CWM47_14610.
Step 12: Dihydrofolate <=> Tetrahydrofolate. Tetrahydrofolate + NAD+ <=> Dihydrofolate + NADH + H+ (R00936, EC 1.5.1.3). Catalysed by dihydrofolate reductase: CWM47_30065. Alternatively: Tetrahydrofolate + NADP+ <=> Dihydrofolate + NADPH + H+ (R00939, EC 1.5.1.3). Catalysed by dihydrofolate reductase: CWM47_30065.

Reaction sequence 2:
Step 1: GTP => (8S)-3',8-Cyclo-7,8-dihydroguanosine 5'-triphosphate. GTP + S-Adenosyl-L-methionine + Reduced acceptor <=> (8S)-3',8-Cyclo-7,8-dihydroguanosine 5'-triphosphate + 5'-Deoxyadenosine + L-Methionine + Acceptor (R09394, EC 4.1.99.22). Catalysed by GTP 3',8-cyclase: moaA (CWM47_23660).
Step 2: (8S)-3',8-Cyclo-7,8-dihydroguanosine 5'-triphosphate => Precursor Z. (8S)-3',8-Cyclo-7,8-dihydroguanosine 5'-triphosphate + H2O <=> Precursor Z + Diphosphate (R11372, EC 4.6.1.17). Catalysed by cyclic pyranopterin monophosphate synthase: moaC (CWM47_00675).
Step 3: Precursor Z => Molybdopterin. Precursor Z + 2 Thiocarboxy-[sulfur-carrier protein] <=> Molybdopterin + 2 Sulfur-carrier protein (R09395, EC 2.8.1.12). Catalysed by molybdopterin synthase catalytic subunit: CWM47_25285.
Step 4: Molybdopterin => Adenylated molybdopterin. ATP + Molybdopterin <=> Diphosphate + Adenylated molybdopterin (R09726, EC 2.7.7.75). Catalysed by molybdopterin adenylyltransferase: CWM47_15430.
Step 5: Adenylated molybdopterin => Molybdoenzyme molybdenum cofactor. Adenylated molybdopterin + Molybdate <=> Molybdoenzyme molybdenum cofactor + AMP + H2O (R09735, EC 2.10.1.1). Catalysed by molybdopterin molybdotransferase: CWM47_00680.

Reaction sequence 3 (genes listed for only part of it):
Step 1: GTP => Formamidopyrimidine nucleoside triphosphate. Reaction R00428 (CWM47_02035), as in step 1 of reaction sequence 1.
Step 2: Formamidopyrimidine nucleoside triphosphate => 2,5-Diaminopyrimidine nucleoside triphosphate. Reaction R05046 (CWM47_02035), as in step 2 of reaction sequence 1.
Step 3: 2,5-Diaminopyrimidine nucleoside triphosphate => 2,5-Diamino-6-(5'-triphosphoryl-3',4'-trihydroxy-2'-oxopentyl)-amino-4-oxopyrimidine. Reaction R05048 (CWM47_02035), as in step 3 of reaction sequence 1.
Step 4: 2,5-Diamino-6-(5'-triphosphoryl-3',4'-trihydroxy-2'-oxopentyl)-amino-4-oxopyrimidine => 7,8-Dihydroneopterin 3'-triphosphate. Reaction R04639 (CWM47_02035), as in step 4 of reaction sequence 1.
Step 5: 7,8-Dihydroneopterin 3'-triphosphate => 6-Carboxy-5,6,7,8-tetrahydropterin. 7,8-Dihydroneopterin 3'-triphosphate + H2O <=> 6-Carboxy-5,6,7,8-tetrahydropterin + Acetaldehyde + Triphosphate (R09959, EC 4.1.2.50). Catalysed by 6-pyruvoyltetrahydropterin/6-carboxytetrahydropterin synthase: CWM47_02040, CWM47_08555.
Step 6: 6-Carboxy-5,6,7,8-tetrahydropterin => 7-Carboxy-7-carbaguanine. 6-Carboxy-5,6,7,8-tetrahydropterin <=> 7-Carboxy-7-carbaguanine + Ammonia (R10002, EC 4.3.99.3). Catalysed by 7-carboxy-7-deazaguanine synthase: CWM47_30715.
Step 7: 7-Carboxy-7-carbaguanine => 7-Cyano-7-carbaguanine. Reaction R09978. No gene is listed for this step.
Step 8: 7-Cyano-7-carbaguanine => 7-Aminomethyl-7-carbaguanine. Reaction R07605. No gene is listed for this step.

Further reactions:
- GTP => 2,5-Diamino-6-(5-phospho-D-ribosylamino)pyrimidin-4(3H)-one. GTP + 4 H2O <=> Formate + 2,5-Diamino-6-(5-phospho-D-ribosylamino)pyrimidin-4(3H)-one + 2 Orthophosphate (R00425, EC 3.5.4.25). Catalysed by 3,4-dihydroxy 2-butanone 4-phosphate synthase / GTP cyclohydrolase II: CWM47_23140.
- 7,8-Dihydroneopterin 3'-triphosphate => 6-Pyruvoyltetrahydropterin. 7,8-Dihydroneopterin 3'-triphosphate <=> 6-Pyruvoyltetrahydropterin + Triphosphate (R04286, EC 4.2.3.12). Catalysed by 6-pyruvoyltetrahydropterin/6-carboxytetrahydropterin synthase: CWM47_02040, CWM47_08555.
- 7,8-Dihydroneopterin => 7,8-Dihydroxanthopterin. 7,8-Dihydroneopterin + Oxygen <=> 7,8-Dihydroxanthopterin + Formate + Glycolaldehyde (R11037, EC 1.13.11.81). Catalysed by 7,8-dihydroneopterin aldolase/epimerase/oxygenase: folB.
- 7,8-Dihydroneopterin <=> 7,8-Dihydromonapterin (R11073, EC 5.1.99.8). Catalysed by 7,8-dihydroneopterin aldolase/epimerase/oxygenase: folB.
- Dihydrofolate <=> Folate. Dihydrofolate + NAD+ <=> Folate + NADH + H+ (R02235, EC 1.5.1.3). Catalysed by dihydrofolate reductase: CWM47_30065.
- Folate => Tetrahydrofolate. Tetrahydrofolate + 2 NAD+ <=> Folate + 2 NADH + 2 H+ (R00937, EC 1.5.1.3). Catalysed by dihydrofolate reductase: CWM47_30065.
- Tetrahydrofolate <=> THF-L-glutamate. ATP + Tetrahydrofolate + L-Glutamate <=> ADP + Orthophosphate + THF-L-glutamate (R00942, EC 6.3.2.17). Catalysed by dihydrofolate synthase / folylpolyglutamate synthase: CWM47_14610.
- Folate => Tetrahydrofolate. Tetrahydrofolate + 2 NADP+ <=> Folate + 2 NADPH + 2 H+ (R00940, EC 1.5.1.3). Catalysed by dihydrofolate reductase: CWM47_30065.
- Dihydrofolate <=> Folate. Dihydrofolate + NADP+ <=> Folate + NADPH + H+ (R02236, EC 1.5.1.3). Catalysed by dihydrofolate reductase: CWM47_30065.
- Tetrahydrobiopterin => 4a-Hydroxytetrahydrobiopterin. L-Phenylalanine + Tetrahydrobiopterin + Oxygen <=> L-Tyrosine + 4a-Hydroxytetrahydrobiopterin (R07211, EC 1.14.16.1). Catalysed by phenylalanine-4-hydroxylase: phhA (CWM47_23440).
- 4a-Hydroxytetrahydrobiopterin => Dihydrobiopterin. 4a-Hydroxytetrahydrobiopterin <=> Dihydrobiopterin + H2O (R04734, EC 4.2.1.96). Catalysed by 4a-hydroxytetrahydrobiopterin dehydratase: CWM47_33765.
- 7,8-Dihydrobiopterin => Tetrahydrobiopterin. Tetrahydrobiopterin + NADP+ <=> 7,8-Dihydrobiopterin + NADPH + H+ (R11765, EC 1.5.1.3). Catalysed by dihydrofolate reductase: CWM47_30065.
- Molybdoenzyme molybdenum cofactor => Guanylyl molybdenum cofactor. Molybdoenzyme molybdenum cofactor + GTP <=> Guanylyl molybdenum cofactor + Diphosphate (R11581, EC 2.7.7.77). Catalysed by molybdenum cofactor guanylyltransferase: CWM47_00670.
- Molybdoenzyme molybdenum cofactor => Cytidylyl molybdenum cofactor. Molybdoenzyme molybdenum cofactor + CTP <=> Cytidylyl molybdenum cofactor + Diphosphate (R11582, EC 2.7.7.76). Catalysed by molybdenum cofactor cytidylyltransferase: CWM47_10945, CWM47_14075.
- Chorismate => 4-Amino-4-deoxychorismate. Chorismate + L-Glutamine <=> 4-Amino-4-deoxychorismate + L-Glutamate (R01716, EC 2.6.1.85). Catalysed by para-aminobenzoate synthetase component II: CWM47_02330; para-aminobenzoate synthetase component I: pabB (CWM47_08520).
- 4-Amino-4-deoxychorismate => 4-Aminobenzoate. 4-Amino-4-deoxychorismate <=> 4-Aminobenzoate + Pyruvate (R05553, EC 4.1.3.38). Catalysed by 4-amino-4-deoxychorismate lyase: CWM47_25240.
- THF-polyglutamate <=> THF-polyglutamate. ATP + THF-polyglutamate(n) + L-Glutamate <=> ADP + Orthophosphate + THF-polyglutamate(n+1) (R04241, EC 6.3.2.17). Catalysed by dihydrofolate synthase / folylpolyglutamate synthase: CWM47_14610.

Other genes on the map:
- [EC:3.1.3.1]

The pathway described above: Folate biosynthesis - Spirosoma pollinicola
KEGG pathway spir00790
Class: Metabolism > Metabolism of cofactors and vitamins

Modules complete in this genome:
- Tetrahydrofolate biosynthesis, GTP => THF (M00126)
- Molybdenum cofactor biosynthesis, GTP => molybdenum cofactor (M00880)
